A KEGG organism pathway
Organism: Cupriavidus sp. USMAHM13 (Prokaryotes > Bacteria > Betaproteobacteria > Cupriavidus)
Projected from a reference pathway through KEGG orthologs, so not all of it need apply to this organism.

## Genes
  BKK81_08675: single-stranded-DNA-specific exonuclease RecJ [K07462; EC 3.1.-.-]
  BKK81_33190: single-stranded DNA-binding protein [K03111]
  BKK81_04380: single-stranded DNA-binding protein [K03111]
  BKK81_14580: DNA repair protein RecO [K03584]
  BKK81_13970: recombination protein RecR [K06187]
  BKK81_05310: recombinase RecA [K03553]
  BKK81_15385: DNA polymerase I [K02335; EC 2.7.7.7]
  BKK81_04865: Holliday junction DNA helicase RuvA [K03550]
  BKK81_04860: Holliday junction DNA helicase RuvB [K03551; EC 5.6.2.4]
  BKK81_04870: crossover junction endodeoxyribonuclease RuvC [K01159; EC 3.1.21.10]
  BKK81_16945: ATP-dependent DNA helicase RecG [K03655; EC 5.6.2.4]
  BKK81_07230: DNA polymerase III subunit alpha [K02337; EC 2.7.7.7]
  BKK81_02035: DNA polymerase III subunit beta [K02338; EC 2.7.7.7]
  BKK81_13980: DNA polymerase III, subunit gamma and tau [K02343; EC 2.7.7.7]
  BKK81_17090: DNA polymerase III subunit delta [K02340; EC 2.7.7.7]
  BKK81_10990: DNA polymerase III subunit delta' [K02341; EC 2.7.7.7]
  BKK81_32720: ethanolamine utilization protein [K02342; EC 2.7.7.7]
  BKK81_14285: DNA polymerase III subunit epsilon [K02342; EC 2.7.7.7]
  BKK81_16370: DNA polymerase III subunit chi [K02339; EC 2.7.7.7]
  BKK81_01265: primosomal protein N' [K04066; EC 5.6.2.4]
  BKK81_13425: primosomal replication protein N [K02686]

The pathway described above: Homologous recombination - Cupriavidus sp. USMAHM13
KEGG pathway ccup03440
Class: Genetic Information Processing > Replication and repair
